A KEGG organism pathway
Organism: Plantibacter sp. PA-3-X8 (Prokaryotes > Bacteria > Actinomycetota > Plantibacter)
Genes are placed on KEGG's reference pathway by orthology. The organism may not use every step.
Only part of this genome's gene assignments is listed here.

Genes:
- EAO79_18800: HSP90 family protein [K04079]

Name of this pathway: Protein processing in endoplasmic reticulum - Plantibacter sp. PA-3-X8
KEGG pathway plap04141
Class: Genetic Information Processing > Folding, sorting and degradation

The endoplasmic reticulum (ER) is a subcellular organelle where proteins are folded with the help of lumenal chaperones. Newly synthesized peptides enter the ER via the sec61 pore and are glycosylated. Correctly folded proteins are packaged into transport vesicles that shuttle them to the Golgi complex. Misfolded proteins are retained within the ER lumen in complex with molecular chaperones. Proteins that are terminally misfolded bind to BiP and are directed toward degradation through the proteasome in a process called ER-associated degradation (ERAD). Accumulation of misfolded proteins in the ER causes ER stress and activates a signaling pathway called the unfolded protein response (UPR). In certain severe situations, however, the protective mechanisms activated by the UPR are not sufficient to restore normal ER function and cells die by apoptosis.
